Clusters of the STRING functional association network
Organism: Arachis hypogaea

Mixed, incl. AT-hook motif nuclear-localized protein 15-29, and Cystatin: Ahy_B07g086381, Ahy_B07g086403, Ahy_B07g087015, Ahy_B07g087756, Ahy_B06g080183, Ahy_B05g073802, Ahy_B05g074161, Ahy_B05g079092, Ahy_B04g069122, Ahy_B04g070309, Ahy_B03g063055, Ahy_B01g055770, Ahy_B01g056059, Ahy_B01g056355, Ahy_A09g046757, Ahy_A08g037921, Ahy_A07g032059, Ahy_A07g032453, Ahy_A07g034211, Ahy_A07g034941, Ahy_A07g036094, Ahy_A07g036552, Ahy_A04g021477, Ahy_A04g021624, Ahy_A03g011158, Ahy_A03g011383, Ahy_A03g014244, Ahy_A03g014477, Ahy_A02g005325, Ahy_A02g009012, Ahy_A01g000909, Ahy_A01g002281, Ahy_A01g002964
Mixed, incl. AT-hook motif nuclear-localized protein 15-29, and Cystatin: Ahy_B07g086381, Ahy_B07g086403, Ahy_B07g087756, Ahy_B06g080183, Ahy_B05g073802, Ahy_B05g074161, Ahy_B05g079092, Ahy_B04g069122, Ahy_B03g063055, Ahy_B01g056059, Ahy_B01g056355, Ahy_A09g046757, Ahy_A08g037921, Ahy_A07g032059, Ahy_A07g034211, Ahy_A07g034941, Ahy_A04g021477, Ahy_A04g021624, Ahy_A03g011158, Ahy_A03g011383, Ahy_A03g014244, Ahy_A03g014477, Ahy_A02g005325, Ahy_A02g009012, Ahy_A01g002281, Ahy_A01g002964
Mixed, incl. PPC domain, and Bestrophin-like: Ahy_B06g080183, Ahy_B05g073802, Ahy_B05g079092, Ahy_B01g056059, Ahy_A09g046757, Ahy_A07g034941, Ahy_A04g021624, Ahy_A03g011158, Ahy_A03g014477, Ahy_A02g009012
Mixed, incl. LSD1-like, and Profilin: Ahy_A10g046964, Ahy_A10g051149, Ahy_A05g022365, Ahy_A03g011574, Ahy_A03g014515
Cystatin, and AT-hook motif nuclear-localized protein: Ahy_B06g080183, Ahy_B05g073802, Ahy_B05g079092, Ahy_A07g034941, Ahy_A04g021624
AT-hook motif nuclear-localized protein 15-29, and Cystatin: Ahy_B07g086381, Ahy_B07g086403, Ahy_B07g087756, Ahy_B04g069122, Ahy_B03g063055, Ahy_A08g037921, Ahy_A07g032059, Ahy_A07g034211, Ahy_A04g021477, Ahy_A03g011383, Ahy_A02g005325, Ahy_A01g002964
Mixed, incl. Cystatin, and Transcription factor IND-like: Ahy_B07g086381, Ahy_B07g087756, Ahy_B04g069122, Ahy_A08g037921, Ahy_A07g032059, Ahy_A07g034211, Ahy_A04g021477
Mixed, incl. Heavy metal-associated isoprenylated plant protein 4/7/8/17/18/19, and AT-hook motif nuclear-localized protein 15-29: Ahy_B07g087015, Ahy_B04g070309, Ahy_B01g055770, Ahy_A07g032453, Ahy_A07g036552, Ahy_A01g000909
Mixed, incl. G-box binding factor 1-like, bZIP domain, plant, and Mlo family: A0A444WU64, Ahy_B10g102933, Ahy_B10g103899, Ahy_B10g105905, Ahy_B09g095691, Ahy_B09g095692, Ahy_B09g097370, Ahy_B09g097999, Ahy_B09g099277, Ahy_B08g091133, Ahy_B05g076036, Ahy_B05g076674, Ahy_B05g079726, Ahy_B04g069269, Ahy_B03g064065, Ahy_B03g065031, Ahy_B03g066624, Ahy_B01g052033, Ahy_A10g047339, Ahy_A10g048919, Ahy_A10g048907, Ahy_A10g049345, Ahy_A09g043868, Ahy_A09g044404, Ahy_A07g034337, Ahy_A07g034335, Ahy_A07g036324, Ahy_A04g021385, Ahy_A02g005672, Ahy_A01g000419
Mostly uncharacterized, incl. Mlo family, and Epigenetic maintenance of chromatin in transcription-competent conformation: A0A444WU64, Ahy_B10g102933, Ahy_B09g095691, Ahy_B09g095692, Ahy_B09g097370, Ahy_B09g097999, Ahy_B09g099277, Ahy_B08g091133, Ahy_B05g076036, Ahy_B05g076674, Ahy_B05g079726, Ahy_B04g069269, Ahy_B03g064065, Ahy_B03g065031, Ahy_B03g066624, Ahy_B01g052033, Ahy_A10g049345, Ahy_A09g043868, Ahy_A09g044404, Ahy_A07g034337, Ahy_A07g034335, Ahy_A07g036324, Ahy_A04g021385, Ahy_A02g005672, Ahy_A01g000419
Mostly uncharacterized, incl. Epigenetic maintenance of chromatin in transcription-competent conformation, and VID27 C-terminal WD40-like domain: Ahy_B10g102933, Ahy_B09g095691, Ahy_B09g095692, Ahy_B09g097370, Ahy_B09g097999, Ahy_B09g099277, Ahy_B08g091133, Ahy_B05g076036, Ahy_B05g076674, Ahy_B03g065031, Ahy_B03g066624, Ahy_B01g052033, Ahy_A10g049345, Ahy_A09g043868, Ahy_A09g044404, Ahy_A07g034337, Ahy_A07g034335, Ahy_A07g036324, Ahy_A04g021385, Ahy_A01g000419
Mostly uncharacterized, incl. Epigenetic maintenance of chromatin in transcription-competent conformation, and VID27 C-terminal WD40-like domain: Ahy_B09g095692, Ahy_B09g097370, Ahy_B09g097999, Ahy_B09g099277, Ahy_B08g091133, Ahy_B05g076036, Ahy_B03g066624, Ahy_A10g049345, Ahy_A09g043868, Ahy_A09g044404, Ahy_A07g034337, Ahy_A07g034335, Ahy_A07g036324, Ahy_A04g021385, Ahy_A01g000419
Mixed, incl. VID27 C-terminal WD40-like domain, and Bestrophin-like: Ahy_B09g097370, Ahy_B09g097999, Ahy_B08g091133, Ahy_B05g076036, Ahy_B03g066624, Ahy_A10g049345, Ahy_A09g043868, Ahy_A07g034335, Ahy_A07g036324, Ahy_A01g000419
Mixed, incl. Bestrophin-like, and Nucleoporin Nup186/Nup192/Nup205: Ahy_B09g097999, Ahy_B08g091133, Ahy_B05g076036, Ahy_A09g043868, Ahy_A01g000419
Mixed, incl. Detection of visible light, and Ubiquitin system component CUE: A0A444WU64, Ahy_B05g079726, Ahy_B04g069269, Ahy_B03g064065, Ahy_A02g005672
Mixed, incl. Basic leucine zipper 8/43: Ahy_B10g103899, Ahy_B10g105905, Ahy_A10g047339, Ahy_A10g048919, Ahy_A10g048907
Phospholipase A1-II, and VID27 C-terminal WD40-like domain: Ahy_B04g070312, Ahy_B03g066632, Ahy_A09g043092, Ahy_A08g037904, Ahy_A07g034232, Ahy_A04g020783
Mixed, incl. Plastid-lipid-associated protein, and MYB-CC type transcription factor, LHEQLE-containing domain: Ahy_B10g101469, Ahy_B10g104859, Ahy_B09g096564, Ahy_B09g097879, Ahy_B09g099447, Ahy_B08g090432, Ahy_B08g093324, Ahy_B07g086322, Ahy_B06g081723, Ahy_B06g085480, Ahy_B05g074934, Ahy_B05g075640, Ahy_B05g078403, Ahy_B04g071234, Ahy_B04g073042, Ahy_B04g073664, Ahy_B03g061815, Ahy_B03g062551, Ahy_B03g063602, Ahy_A03g014333, Ahy_B02g057690, Ahy_A10g048224, Ahy_A09g043358, Ahy_A09g045640, Ahy_A08g038101, Ahy_A07g033435, Ahy_A06g028105, Ahy_A06g028486, Ahy_A06g030329, Ahy_A05g024252, Ahy_A04g018023, Ahy_A04g018949, Ahy_A04g019202, Ahy_A04g021162, Ahy_A03g010163, Ahy_A03g010881, Ahy_A03g012068, Ahy_A02g007976, Ahy_A02g008007, Ahy_A01g001131
Mixed, incl. MYB-CC type transcription factor, LHEQLE-containing domain, and YbeD-like domain superfamily: Ahy_B10g104859, Ahy_B09g096564, Ahy_B09g099447, Ahy_B08g090432, Ahy_B08g093324, Ahy_B06g081723, Ahy_B05g074934, Ahy_B05g075640, Ahy_B05g078403, Ahy_B04g073042, Ahy_B04g073664, Ahy_B03g061815, Ahy_B03g062551, Ahy_B02g057690, Ahy_A10g048224, Ahy_A08g038101, Ahy_A07g033435, Ahy_A06g028105, Ahy_A05g024252, Ahy_A04g018023, Ahy_A04g019202, Ahy_A03g010163, Ahy_A03g010881, Ahy_A02g008007, Ahy_A01g001131
Mixed, incl. YbeD-like domain superfamily, and Uncharacterized conserved protein (DUF2358): Ahy_B10g104859, Ahy_B08g093324, Ahy_B06g081723, Ahy_B04g073664, Ahy_B03g061815, Ahy_B03g062551, Ahy_A10g048224, Ahy_A05g024252, Ahy_A04g018023, Ahy_A03g010163, Ahy_A03g010881
Mixed, incl. Glycolipid binding, and YbeD-like domain superfamily: Ahy_B10g104859, Ahy_B08g093324, Ahy_B06g081723, Ahy_B03g061815, Ahy_A04g018023, Ahy_A03g010881
Mixed, incl. Prolyl-tRNA editing protein ProX/PRXD1, and Macrophage migration inhibitory factor (MIF): Ahy_B09g096564, Ahy_B09g099447, Ahy_B08g090432, Ahy_B05g074934, Ahy_B05g075640, Ahy_B05g078403, Ahy_B02g057690, Ahy_A08g038101, Ahy_A07g033435, Ahy_A06g028105
Mixed, incl. Prolyl-tRNA editing protein ProX/PRXD1, and Macrophage migration inhibitory factor (MIF): Ahy_B09g099447, Ahy_B08g090432, Ahy_B05g075640, Ahy_B05g078403, Ahy_A06g028105
Plastid-lipid-associated protein: Ahy_B10g101469, Ahy_B09g097879, Ahy_B06g085480, Ahy_B03g063602, Ahy_A09g043358, Ahy_A09g045640, Ahy_A06g028486, Ahy_A06g030329, Ahy_A04g021162, Ahy_A03g012068, Ahy_A02g007976
Plastid-lipid-associated protein: Ahy_B10g101469, Ahy_B09g097879, Ahy_B06g085480, Ahy_A09g045640, Ahy_A06g030329, Ahy_A04g021162
Saposin B type domain, and Phosphoglycerate mutase family: Ahy_B10g100802, Ahy_B05g074627, Ahy_B05g076443, Ahy_B04g070055, Ahy_B02g058252, Ahy_A05g023350
Mixed, incl. WAX2 C-terminal domain, and PDDEXK-like family of unknown function: WOX13B2, Ahy_B10g102300, Ahy_B09g095539, Ahy_B09g095538, Ahy_B09g095772, Ahy_B09g097400, Ahy_B09g099603, Ahy_B08g092149, Ahy_B08g093554, Ahy_B08g093912, Ahy_B08g093914, Ahy_B06g085125, Ahy_B06g085216, Ahy_B05g075146, Ahy_B05g078493, Ahy_B04g069538, Ahy_B04g069537, Ahy_B04g069536, Ahy_B03g063210, Ahy_B03g063629, Ahy_B03g066143, Ahy_B03g066896, Ahy_B01g056285, Ahy_A10g050038, Ahy_A09g041836, Ahy_A09g043822, Ahy_A09g045590, Ahy_A08g039190, Ahy_A08g039476, Ahy_A08g039484, Ahy_A08g039481, Ahy_A08g039758, Ahy_A07g034831, Ahy_A07g035364, Ahy_A07g037163, Ahy_A07g037386, Ahy_A06g030024, Ahy_A06g030110, Ahy_A06g030909, Ahy_A05g022205, Ahy_A05g022970, Ahy_A05g025290, Ahy_A05g025146, Ahy_A04g017081, Ahy_A04g017720, Ahy_A04g018551, Ahy_A04g021144, Ahy_A04g021142, Ahy_A03g011559, Ahy_A03g012112, Ahy_A03g014587, Ahy_A03g015354, Ahy_A02g005807, Ahy_A02g007597, Ahy_A02g007729, Ahy_A02g010002, Ahy_A01g000599, Ahy_A01g001432
Mixed, incl. PDDEXK-like family of unknown function, and Protein of unknown function (DUF789): Ahy_B10g102300, Ahy_B09g095772, Ahy_B09g097400, Ahy_B09g099603, Ahy_B08g093554, Ahy_B05g075146, Ahy_B04g069538, Ahy_B04g069537, Ahy_B04g069536, Ahy_B03g063210, Ahy_B03g063629, Ahy_B03g066896, Ahy_A10g050038, Ahy_A09g041836, Ahy_A09g043822, Ahy_A09g045590, Ahy_A08g039758, Ahy_A07g034831, Ahy_A07g035364, Ahy_A06g030909, Ahy_A05g022205, Ahy_A05g022970, Ahy_A05g025290, Ahy_A04g017720, Ahy_A04g018551, Ahy_A04g021144, Ahy_A04g021142, Ahy_A03g011559, Ahy_A03g012112, Ahy_A03g015354, Ahy_A02g005807, Ahy_A02g007729
Mixed, incl. WUSCHEL-related homeobox 13-like, and Protein of unknown function (DUF789): Ahy_B10g102300, Ahy_B09g099603, Ahy_B08g093554, Ahy_B04g069538, Ahy_B03g063210, Ahy_B03g066896, Ahy_A10g050038, Ahy_A09g041836, Ahy_A08g039758, Ahy_A07g035364, Ahy_A05g022205, Ahy_A05g025290, Ahy_A04g017720, Ahy_A04g018551, Ahy_A03g011559, Ahy_A03g015354, Ahy_A02g007729
WUSCHEL-related homeobox 13-like, and Protein of unknown function (DUF789): Ahy_B10g102300, Ahy_B09g099603, Ahy_B08g093554, Ahy_B04g069538, Ahy_B03g066896, Ahy_A10g050038, Ahy_A07g035364, Ahy_A05g025290, Ahy_A03g015354, Ahy_A02g007729
Mixed, incl. WUSCHEL-related homeobox 13-like, and Histone H3-K36 trimethylation: Ahy_B09g099603, Ahy_B03g066896, Ahy_A07g035364, Ahy_A05g025290, Ahy_A02g007729
WUSCHEL-related homeobox 13-like, and Protein of unknown function (DUF789): Ahy_B10g102300, Ahy_B08g093554, Ahy_B04g069538, Ahy_A10g050038, Ahy_A03g015354
Mixed, incl. WUSCHEL-related homeobox 13-like, and PDDEXK-like family of unknown function: Ahy_B03g063210, Ahy_A09g041836, Ahy_A08g039758, Ahy_A05g022205, Ahy_A04g017720, Ahy_A03g011559
Protein of unknown function (DUF789), and PDDEXK-like family of unknown function: Ahy_B09g095772, Ahy_B09g097400, Ahy_B05g075146, Ahy_B04g069537, Ahy_B03g063629, Ahy_A09g043822, Ahy_A09g045590, Ahy_A07g034831, Ahy_A05g022970, Ahy_A04g021144, Ahy_A03g012112
Protein of unknown function (DUF789), and PDDEXK-like family of unknown function: Ahy_B09g095772, Ahy_B05g075146, Ahy_B03g063629, Ahy_A09g045590, Ahy_A05g022970, Ahy_A03g012112
Protein of unknown function (DUF789), and PDDEXK-like family of unknown function: Ahy_B09g097400, Ahy_B04g069537, Ahy_A09g043822, Ahy_A07g034831, Ahy_A04g021144
Mixed, incl. WAX2 C-terminal domain, and Long-chain-alcohol O-fatty-acyltransferase activity: WOX13B2, Ahy_B09g095539, Ahy_B09g095538, Ahy_B08g092149, Ahy_B08g093912, Ahy_B08g093914, Ahy_B06g085125, Ahy_B06g085216, Ahy_B05g078493, Ahy_B03g066143, Ahy_B01g056285, Ahy_A08g039190, Ahy_A08g039476, Ahy_A08g039484, Ahy_A08g039481, Ahy_A07g037163, Ahy_A07g037386, Ahy_A06g030024, Ahy_A06g030110, Ahy_A05g025146, Ahy_A04g017081, Ahy_A03g014587, Ahy_A02g007597, Ahy_A02g010002, Ahy_A01g000599, Ahy_A01g001432
WAX2 C-terminal domain: WOX13B2, Ahy_B09g095539, Ahy_B09g095538, Ahy_B08g092149, Ahy_B06g085125, Ahy_B03g066143, Ahy_A07g037163, Ahy_A07g037386, Ahy_A06g030024, Ahy_A02g010002, Ahy_A01g001432
WAX2 C-terminal domain: Ahy_B09g095539, Ahy_B08g092149, Ahy_B06g085125, Ahy_A07g037163, Ahy_A06g030024, Ahy_A02g010002
Long-chain-alcohol O-fatty-acyltransferase activity, and Suberin biosynthetic process: Ahy_B08g093912, Ahy_B08g093914, Ahy_B06g085216, Ahy_B05g078493, Ahy_A08g039476, Ahy_A08g039484, Ahy_A08g039481, Ahy_A06g030110, Ahy_A05g025146, Ahy_A01g000599
